# Photosynthesis > photophosphorylation > photosystem II > PS-II complex > reaction center complex > component D1/PsbA

Organism: Arabidopsis thaliana
Source: MapMan bin assignment (PLAZA 5.0)

Genes assigned to this bin (1):
- psbA (photosystem II protein D1)

Identifier: 1.1.1.2.1.1
Parent bin: Photosynthesis > photophosphorylation > photosystem II > PS-II complex > reaction center complex
